# CNIH2
Organism: Sus scrofa

Receptors in cell-cell communication lists:
- GRIA1: listed by ConnectomeDB2025; inferred from the human pair; PMID 23522044